Cell cycle organisation > cytokinesis > phragmoplast disassembly > Katanin ATP-dependent microtubule severing complex > catalytic component
Beta vulgaris, MapMan bin assignment (PLAZA 5.0)

Identifier: 13.4.4.2.1
Parent bin: Cell cycle organisation > cytokinesis > phragmoplast disassembly > Katanin ATP-dependent microtubule severing complex

Genes assigned to this bin (1):
- EL10Ac9g21972
